Organism: Gossypium hirsutum
Source: MapMan bin assignment (PLAZA 5.0)

Genes assigned to this bin (2):
- Gohir.A09G010200
- Gohir.D09G009300

MapMan bin: Cell cycle organisation > mitosis and meiosis > sister chromatid separation > cohesin loading > SCC2-SCC4 adherin complex > adherin (SCC2)
Identifier: 13.3.4.2.1.1
Parent bin: Cell cycle organisation > mitosis and meiosis > sister chromatid separation > cohesin loading > SCC2-SCC4 adherin complex
